Organism: Ostreococcus lucimarinus CCE9901. Proteins placed by automatic annotation (unreviewed entries).

Sub-pathway: chorismate from D-erythrose 4-phosphate and phosphoenolpyruvate
Step 1 of 7: 3-deoxy-7-phosphoheptulonate synthase (EC 2.5.1.54). Genes: OSTLU_40785 (A4RZ54)
  D-erythrose 4-phosphate + phosphoenolpyruvate + H2O = 7-phospho-2-dehydro-3-deoxy-D-arabino-heptonate + phosphate [RHEA:14717]
Step 5 of 7: shikimate kinase (EC 2.7.1.71). Genes: OSTLU_10503 (A4SBF7)
  shikimate + ATP = 3-phosphoshikimate + ADP + H(+) [RHEA:13121]
Step 6 of 7: 3-phosphoshikimate 1-carboxyvinyltransferase (EC 2.5.1.19). Genes: OSTLU_43874 (A4SB81)
  3-phosphoshikimate + phosphoenolpyruvate = 5-O-(1-carboxyvinyl)-3-phosphoshikimate + phosphate [RHEA:21256]
Step 7 of 7: chorismate synthase (EC 4.2.3.5). Genes: OSTLU_29930 (A4RTB7)
  5-O-(1-carboxyvinyl)-3-phosphoshikimate = chorismate + phosphate [RHEA:21020]

Not placed at a step:
Other members. Genes: OSTLU_39392 (A4S5X6)

Pathway: chorismate biosynthesis (metabolic intermediate biosynthesis) in Ostreococcus lucimarinus CCE9901.
